Path2Models BMID000000140992: Fructose and mannose metabolism
Organism: Haliangium ochraceum (strain DSM 14365 / JCM 11303 / SMP-2)
15 reactions and 17 genes.
The model assigns no subsystems; reactions are grouped by the KEGG pathway of their KEGG reaction, so a group may be only a fragment of its pathway. Arrows are two-way because the pipeline did not curate directions.

reaction | equation | compartment | EC | gene rule | PMID
MNXR2184_i: D-fructose-1,6-bisphosphate D-glyceraldehyde-3-phosphate-lyase (glycerone-phosphate-forming) | D-fructofuranose 1,6-bisphosphate(4-) <=> D-glyceraldehyde 3-phosphate + glycerone phosphate | intracellular | 4.1.2.13 | Hoch_6036 or MetaCyc_GI43_6081_MONOMER | -
MNXR5115_i: D-glyceraldehyde-3-phosphate aldose-ketose-isomerase | glycerone phosphate <=> D-glyceraldehyde 3-phosphate | intracellular | 5.3.1.1 | Hoch_3268 or MetaCyc_GI43_3286_MONOMER | -
MNXR2185_i: D-Fructose 1-phosphate D-glyceraldehyde-3-phosphate-lyase | D-glyceraldehyde + glycerone phosphate <=> D-fructofuranose 1-phosphate(2-) | intracellular | 4.1.2.13 | Hoch_6036 or MetaCyc_GI43_6081_MONOMER | -
MNXR59461_i: Protein-N(pai)-phosphohistidine:sugar N(pai)-phosphotransferase | 2 H(+) + Protein histidine + D-fructofuranose 1-phosphate(2-) <=> beta-D-fructofuranose + Protein N(pi)-phospho-L-histidine | intracellular | 2.7.1.69 | Hoch_1476 | -
MNXR56588_i: D-Mannitol:NAD+ 2-oxidoreductase | H(+) + NADH(2-) + beta-D-fructofuranose <=> D-mannitol + NAD(+) | intracellular | 1.1.1.11, 1.1.1.67 | Hoch_4543 | -
MNXR35952_i: ATP:D-fructose 6-phosphotransferase | H(+) + ADP + beta-D-fructofuranose 6-phosphate(2-) <=> beta-D-fructofuranose + ATP | intracellular | 2.7.1.1, 2.7.1.4 | Hoch_4230 | -
MNXR20480_i: ATP:D-fructose 1-phosphotransferase | H(+) + ADP + D-fructofuranose 1-phosphate(2-) <=> beta-D-fructofuranose + ATP | intracellular | 2.7.1.3 | Hoch_1476 | -
MNXR39694_i: ATP:D-fructose-6-phosphate 1-phosphotransferase | H(+) + D-fructofuranose 1,6-bisphosphate(4-) + ADP <=> ATP + beta-D-fructofuranose 6-phosphate(2-) | intracellular | 2.7.1.11 | Hoch_2276 or Hoch_2252 or MetaCyc_GI43_2292_MONOMER | -
MNXR39683_i: D-Fructose-1,6-bisphosphate 1-phosphohydrolase | H2O + D-fructofuranose 1,6-bisphosphate(4-) <=> beta-D-fructofuranose 6-phosphate(2-) + phosphate | intracellular | 3.1.3.11 | Hoch_2252 or Hoch_2276 or MetaCyc_GI43_2268_MONOMER | -
MNXR39690_i: diphosphate:D-fructose-6-phosphate 1-phosphotransferase | H(+) + D-fructofuranose 1,6-bisphosphate(4-) + phosphate <=> diphosphate(3-) + beta-D-fructofuranose 6-phosphate(2-) | intracellular | 2.7.1.90 | Hoch_2252 or Hoch_2276 or MetaCyc_GI43_2292_MONOMER | -
MNXR35641_i: D-mannose-6-phosphate aldose-ketose-isomerase | beta-D-fructofuranose 6-phosphate(2-) <=> D-mannopyranose 6-phosphate(2-) | intracellular | 5.3.1.8 | MetaCyc_GI43_4271_MONOMER | -
MNXR4351_i: D-mannose 6-phosphate 1,6-phosphomutase | alpha-D-mannose 1-phosphate(2-) <=> D-mannopyranose 6-phosphate(2-) | intracellular | 5.4.2.8 | Hoch_4238 or Hoch_5049 or MetaCyc_GI43_5090_MONOMER | -
MNXR3412_i: GTP:alpha-D-mannose-1-phosphate guanylyltransferase | H(+) + GTP + alpha-D-mannose 1-phosphate(2-) <=> diphosphate(3-) + GDP-alpha-D-mannose | intracellular | 2.7.7.13 | Hoch_5048 or MetaCyc_GI43_5089_MONOMER | -
MNXR55693_i: GDP:D-mannose-1-phosphate guanylyltransferase | H(+) + GDP-alpha-D-mannose + phosphate <=> H(+) + GDP(2-) + alpha-D-mannose 1-phosphate(2-) | intracellular | 2.7.7.22 | Hoch_5048 | -
MNXR15054_i: R02438 | L-rhamnofuranose <=> L-rhamnopyranose | intracellular | - | - | -